A KEGG organism pathway
Organism: Terrihabitans soli (Prokaryotes > Bacteria > Alphaproteobacteria > Terrihabitans)
The steps and any description are KEGG's general ones. This genome's genes are matched to them by orthology.

Interactions and regulation (reference wiring, genes placed by orthology):
- nifS activates IZ6_15340 [TST].
- nifS activates IZ6_26050 [tusA]/IZ6_29810 [tusA].
- moaD binds moeB.
- moaD activates IZ6_08620 [MOCS2B].
- nifS activates moeB.

Genes:
- nifS (IZ6_18170): cysteine desulfurase [K04487; EC 2.8.1.7]
- IZ6_15340: sulfurtransferase [K01011; EC 2.8.1.1, 2.8.1.2]
- IZ6_26050: hypothetical protein [K04085; EC 2.8.1.-]
- IZ6_29810: hypothetical protein [K04085; EC 2.8.1.-]
- mnmA (IZ6_07270): tRNA-specific 2-thiouridylase MnmA [K00566; EC 2.8.1.13]
- IZ6_08620: molybdenum cofactor biosynthesis protein MoaE [K03635; EC 2.8.1.12]
- moaA (IZ6_16990): cyclic pyranopterin monophosphate synthase [K03639; EC 4.1.99.22]
- moaD (IZ6_08630): molybdopterin synthase sulfur carrier subunit [K03636]
- moeB (IZ6_31330): molybdopterin biosynthesis protein [K21029; EC 2.7.7.80]
- moaC (IZ6_17920): cyclic pyranopterin monophosphate synthase accessory protein [K03637; EC 4.6.1.17]
- IZ6_09140: hypothetical protein [K03638; EC 2.7.7.75]
- IZ6_17960: putative thiamine biosynthesis protein ThiS [K03154]

The pathway described above: Sulfur relay system - Terrihabitans soli
KEGG pathway tso04122
Class: Genetic Information Processing > Folding, sorting and degradation
